# Basal transcription factors - Vigna umbellata (ricebean)
KEGG pathway vum03022
Organism: Vigna umbellata (ricebean) (Eukaryotes > Plants > Eudicots > Pea family)
Genes are placed on KEGG's reference pathway by orthology. The organism may not use every step.
Only part of this genome's gene assignments is listed here.
Class: Genetic Information Processing > Transcription

[Genes]
- 124832009: cyclin-dependent kinase D-3-like isoform X1 [K02202; EC 2.7.11.22, 2.7.11.23]
- CDKD1;3 (124832010): cyclin-dependent kinase D-3-like isoform X1 [K02202; EC 2.7.11.22, 2.7.11.23]
- 124833016: cyclin-dependent kinase D-3-like [K02202; EC 2.7.11.22, 2.7.11.23]
- 124836397: transcription initiation factor TFIID TATA-box-binding protein [K03120]
- 124821040: transcription initiation factor TFIIA small subunit [K03123]
- 124838495: transcription initiation factor IIB-like [K03124]
- 124847878: transcription initiation factor IIB isoform X1 [K03124]
- HAF01 (124829686): transcription initiation factor TFIID subunit 1 isoform X1 [K03125; EC 2.3.1.48, 2.7.11.1]
- EER4 (124826586): transcription initiation factor TFIID subunit 12 [K03126]
- 124819507: transcription initiation factor TFIID subunit 13 [K03127]
- TAF2 (124841036): transcription initiation factor TFIID subunit 2 [K03128]
- 124831265: transcription initiation factor TFIID subunit 4 [K03129]
- LOC124835424 (124835424): transcription initiation factor TFIID subunit 5 [K03130]
- LOC124836537 (124836537): transcription initiation factor TFIID subunit 5 [K03130]
- LOC148204882 (148204882): transcription initiation factor TFIID subunit 5 [K03130]
- 124833368: transcription initiation factor TFIID subunit 6 [K03131]
- 124822116: transcription initiation factor TFIID subunit 7 [K03132]
- TAF11 (124824628): transcription initiation factor TFIID subunit 11 [K03135]
- 124845703: uncharacterized protein LOC124845703 isoform X1 [K03136]
- 124829610: transcription initiation factor IIF subunit beta [K03139; EC 5.6.2.-]
- 124837405: transcription initiation factor TFIIH subunit 1 [K03141]
- GTF2H2 (124823688): general transcription factor IIH subunit 2-like isoform X1 [K03142]
- 124823838: transcription initiation factor TFIIH subunit 3 [K03143]
- 124821154: cyclin H [K06634]
- 124847959: CDK-activating kinase assembly factor MAT1 [K10842]
- 124839905: general transcription and DNA repair factor IIH helicase subunit XPB1-like [K10843; EC 5.6.2.4]
- 124842839: general transcription and DNA repair factor IIH helicase subunit XPD [K10844; EC 5.6.2.3]
- 124837750: general transcription and DNA repair factor IIH subunit TFB5-like [K10845]
